Selenocysteinyl-tRNA(Sec) biosynthesis in Aquibium carbonis

Class: Aminoacyl-tRNA biosynthesis. Proteins placed by automatic annotation (unreviewed entries).

Sub-pathway: L-seryl-tRNA(Sec) from L-serine and tRNA(Sec)
Step 1 of 1: serine--tRNA ligase (EC 6.1.1.11). Genes: serS (EJC49_10995, A0A3R9YT56)
  tRNA(Sec) + L-serine + ATP = L-seryl-tRNA(Sec) + AMP + diphosphate + H(+) [RHEA:42580]
  tRNA(Ser) + L-serine + ATP = L-seryl-tRNA(Ser) + AMP + diphosphate + H(+) [RHEA:12292]
